# Biosynthesis of vancomycin group antibiotics - Streptomyces drozdowiczii
KEGG pathway sdrz01055
Organism: Streptomyces drozdowiczii (Prokaryotes > Bacteria > Actinomycetota > Streptomyces)
Genes are placed on KEGG's reference pathway by orthology. The organism may not use every step.
Class: Metabolism > Metabolism of terpenoids and polyketides

## Reactions
* dTDP-glucose => dTDP-4-oxo-6-deoxy-D-glucose. dTDP-glucose <=> dTDP-4-oxo-6-deoxy-D-glucose + H2O (R06513, EC 4.2.1.46). Catalysed by dTDP-glucose 4,6-dehydratase: NEH16_01960, NEH16_06905, rfbB (NEH16_21500).
* 3,5-Dihydroxyphenylglyoxylate => 3,5-Dihydroxy-phenylglycine. 3,5-Dihydroxy-phenylglycine + 2-Oxoglutarate <=> 3,5-Dihydroxyphenylglyoxylate + L-Glutamate (R06634, EC 2.6.1.103). Catalysed by (S)-3,5-dihydroxyphenylglycine transaminase: NEH16_31425.
* L-Tyrosine + 4-Hydroxyphenylglyoxylate => 3-(4-Hydroxyphenyl)pyruvate + L-4-Hydroxyphenylglycine. 4-Hydroxyphenylglyoxylate + L-Tyrosine <=> L-4-Hydroxyphenylglycine + 3-(4-Hydroxyphenyl)pyruvate (R06626, EC 2.6.1.103). Catalysed by (S)-3,5-dihydroxyphenylglycine transaminase: NEH16_31425.
